Amino acid metabolism > degradation > branched-chain amino acid > isovaleryl-CoA-dehydrogenase (IVDH)
Brachypodium distachyon, MapMan bin assignment (PLAZA 5.0)

Identifier: 4.2.7.3
Parent bin: Amino acid metabolism > degradation > branched-chain amino acid

Genes assigned to this bin (1):
- LOC100833691 (isovaleryl-CoA dehydrogenase, mitochondrial)
